Organism: Acer truncatum
Source: MapMan bin assignment (PLAZA 5.0)

Genes assigned to this bin (16):
Atru.BG.112.p Atru.chr7.740 Atru.chr4.2288 Atru.chr13.945 Atru.chr4.3153 Atru.chr10.1645 Atru.chr1.2534 Atru.chr8.2375 Atru.chr10.1646 Atru.chr7.2538 Atru.chr7.1136 Atru.chr8.2379 Atru.chr7.89 Atru.chr10.1129 Atru.chr5.750 Atru.chr1.2539

MapMan bin: Protein modification > phosphorylation > CAMK protein kinase superfamily > SNF1-related protein kinase (SnRK3)
Identifier: 18.4.5.3
Parent bin: Protein modification > phosphorylation > CAMK protein kinase superfamily
